Organism: Chlamydomonas reinhardtii
Source: MapMan bin assignment (PLAZA 5.0)

Genes assigned to this bin (1):
- CHLRE_01g011000v5 (ribosomal protein L6)

MapMan bin: Protein biosynthesis > ribosome biogenesis > large ribosomal subunit (LSU) > LSU proteome > component RPL6
Identifier: 17.1.2.1.4
Parent bin: Protein biosynthesis > ribosome biogenesis > large ribosomal subunit (LSU) > LSU proteome
